A KEGG organism pathway
Organism: Acidithiobacillus sp. YTS05 (Prokaryotes > Bacteria > other Pseudomonadota > Acidithiobacillus)
Projected from a reference pathway through KEGG orthologs, so not all of it need apply to this organism.

[Reaction sequence 1 (genes listed for only part of it)]
1. L-Glutamate => L-Glutamyl-tRNA(Glu). tRNA(Glu) + L-Glutamate + ATP <=> L-Glutamyl-tRNA(Glu) + Diphosphate + AMP (R05578, EC 6.1.1.17). Catalysed by glutamyl-tRNA synthetase: gltX (MQE22_02365).
2. L-Glutamyl-tRNA(Glu) => (S)-4-Amino-5-oxopentanoate. L-Glutamyl-tRNA(Glu) + NADPH + H+ <=> (S)-4-Amino-5-oxopentanoate + tRNA(Glu) + NADP+ (R04109, EC 1.2.1.70). Catalysed by glutamyl-tRNA reductase: hemA (MQE22_00925).
3. (S)-4-Amino-5-oxopentanoate => 5-Aminolevulinate. 5-Aminolevulinate <=> (S)-4-Amino-5-oxopentanoate (R02272, EC 5.4.3.8). Catalysed by glutamate-1-semialdehyde 2,1-aminomutase: hemL (MQE22_13640).
4. 5-Aminolevulinate => Porphobilinogen. 2 5-Aminolevulinate <=> Porphobilinogen + 2 H2O (R00036, EC 4.2.1.24). Catalysed by porphobilinogen synthase: hemB (MQE22_12045).
5. Porphobilinogen => Hydroxymethylbilane. 4 Porphobilinogen + H2O <=> Hydroxymethylbilane + 4 Ammonia (R00084, EC 2.5.1.61). Catalysed by hydroxymethylbilane synthase: hemC (MQE22_12035).
6. Hydroxymethylbilane => Uroporphyrinogen III. Reaction R03165. No gene is listed for this step.
7. Uroporphyrinogen III => Coproporphyrinogen III. Uroporphyrinogen III <=> Coproporphyrinogen III + 4 CO2 (R03197, EC 4.1.1.37). Catalysed by uroporphyrinogen decarboxylase: hemE (MQE22_07160).
8. Coproporphyrinogen III => Protoporphyrinogen IX. Coproporphyrinogen III + Oxygen <=> Protoporphyrinogen IX + 2 CO2 + 2 H2O (R03220, EC 1.3.3.3). Catalysed by coproporphyrinogen III oxidase: hemF (MQE22_04090). Alternatively: Coproporphyrinogen III + 2 S-Adenosyl-L-methionine <=> Protoporphyrinogen IX + 2 CO2 + 2 L-Methionine + 2 5'-Deoxyadenosine (R06895, EC 1.3.98.3). Catalysed by oxygen-independent coproporphyrinogen III oxidase: hemN (MQE22_12700).
9. Protoporphyrinogen IX => Protoporphyrin. Reaction R03222 or R09489 or R12605. No gene is listed for this step.
10. Protoporphyrin => Heme. Protoporphyrin + Fe2+ <=> Heme + 2 H+ (R00310, EC 4.98.1.1). Catalysed by protoporphyrin/coproporphyrin ferrochelatase: hemH (MQE22_12350).

[Further reactions]
* Uroporphyrinogen III => Precorrin 2. 2 S-Adenosyl-L-methionine + Uroporphyrinogen III <=> 2 S-Adenosyl-L-homocysteine + Precorrin 2 (R03194, EC 2.1.1.107). Catalysed by uroporphyrin-III C-methyltransferase: cobA (MQE22_10070).
* Coproporphyrin III => Fe-coproporphyrin III. Fe-coproporphyrin III + 2 H+ <=> Coproporphyrin III + Fe2+ (R11329, EC 4.99.1.9). Catalysed by protoporphyrin/coproporphyrin ferrochelatase: hemH.
* Uroporphyrinogen I => Coproporphyrinogen I. Uroporphyrinogen I <=> Coproporphyrinogen I + 4 CO2 (R04972, EC 4.1.1.37). Catalysed by uroporphyrinogen decarboxylase: hemE.
* Heme => Heme O. Heme + H2O + trans,trans-Farnesyl diphosphate <=> Heme O + Diphosphate (R07411, EC 2.5.1.141). Catalysed by heme o synthase: MQE22_09405.

The pathway described above: Porphyrin metabolism - Acidithiobacillus sp. YTS05
KEGG pathway aciy00860
Class: Metabolism > Metabolism of cofactors and vitamins
